A KEGG organism pathway
Organism: Castellaniella defragrans (Prokaryotes > Bacteria > Betaproteobacteria > Castellaniella)
The steps and any description are KEGG's general ones. This genome's genes are matched to them by orthology.

## Reaction sequence 1 (genes listed for only part of it)
(1) L-Aspartate => 4-Phospho-L-aspartate. ATP + L-Aspartate <=> ADP + 4-Phospho-L-aspartate (R00480, EC 2.7.2.4). Catalysed by aspartate kinase: BN940_04891.
(2) 4-Phospho-L-aspartate => L-Aspartate 4-semialdehyde. L-Aspartate 4-semialdehyde + Orthophosphate + NADP+ <=> 4-Phospho-L-aspartate + NADPH + H+ (R02291, EC 1.2.1.11). Catalysed by aspartate-semialdehyde dehydrogenase: BN940_09706.
(3) L-Aspartate 4-semialdehyde <=> L-Homoserine. L-Homoserine + NAD+ <=> L-Aspartate 4-semialdehyde + NADH + H+ (R01773, EC 1.1.1.3). Catalysed by homoserine dehydrogenase: BN940_12481. Alternatively: L-Homoserine + NADP+ <=> L-Aspartate 4-semialdehyde + NADPH + H+ (R01775, EC 1.1.1.3). Catalysed by homoserine dehydrogenase: BN940_12481.
(4) L-Homoserine <=> O-Succinyl-L-homoserine. Succinyl-CoA + L-Homoserine <=> CoA + O-Succinyl-L-homoserine (R01777, EC 2.3.1.46). Catalysed by homoserine O-acetyltransferase/O-succinyltransferase: BN940_18016.
(5) O-Succinyl-L-homoserine => L-Cystathionine. Reaction R03260. No gene is listed for this step.
(6) From the product of step 3: L-Homoserine => O-Phospho-L-homoserine. Reaction R01771. No gene is listed for this step.
(7) O-Phospho-L-homoserine => L-Cystathionine. Reaction R13363. No gene is listed for this step.
(8) L-Cystathionine => L-Homocysteine. L-Cystathionine + H2O <=> L-Homocysteine + Ammonia + Pyruvate (R01286, EC 4.4.1.13). Catalysed by cysteine-S-conjugate beta-lyase: BN940_01531.
(9) L-Homocysteine => L-Methionine. 5-Methyltetrahydrofolate + L-Homocysteine <=> Tetrahydrofolate + L-Methionine (R00946, EC 2.1.1.13). Catalysed by 5-methyltetrahydrofolate--homocysteine methyltransferase: BN940_03551. Alternatively: 5-Methyltetrahydropteroyltri-L-glutamate + L-Homocysteine <=> Tetrahydropteroyltri-L-glutamate + L-Methionine (R04405, EC 2.1.1.14). Catalysed by 5-methyltetrahydropteroyltriglutamate--homocysteine methyltransferase: BN940_09501.

## Reaction sequence 2 (genes listed for only part of it)
(1) L-Methionine => S-Adenosyl-L-methionine. Orthophosphate + Diphosphate + S-Adenosyl-L-methionine <=> ATP + L-Methionine + H2O (R00177, EC 2.5.1.6). Catalysed by S-adenosylmethionine synthetase: BN940_02311.
(2) S-Adenosyl-L-methionine => S-Adenosyl-L-homocysteine. S-Adenosyl-L-methionine + DNA cytosine <=> S-Adenosyl-L-homocysteine + 5-Methylcytosine in DNA (R04858, EC 2.1.1.37). Catalysed by DNA (cytosine-5)-methyltransferase 1: BN940_06511, BN940_09361.
(3) S-Adenosyl-L-homocysteine => L-Homocysteine. S-Adenosyl-L-homocysteine + H2O <=> Adenosine + L-Homocysteine (R00192, EC 3.13.2.1). Catalysed by adenosylhomocysteinase: BN940_02386.
(4) L-Serine + L-Homocysteine => L-Cystathionine. Reaction R01290. No gene is listed for this step.

## Further reactions
- S-Adenosylmethioninamine => 5'-Methylthioadenosine. S-Adenosylmethioninamine + Putrescine <=> 5'-Methylthioadenosine + Spermidine (R01920, EC 2.5.1.16). Catalysed by spermidine synthase: BN940_06866.
- 5'-Methylthioadenosine => 5-Methylthio-D-ribose. 5'-Methylthioadenosine + H2O <=> Adenine + 5-Methylthio-D-ribose (R01401, EC 3.2.2.9). Catalysed by adenosylhomocysteine nucleosidase: BN940_02661.
- 5'-Methylthioadenosine => S-Methyl-5-thio-D-ribose 1-phosphate. 5'-Methylthioadenosine + Orthophosphate <=> Adenine + S-Methyl-5-thio-D-ribose 1-phosphate (R01402, EC 2.4.2.28). Catalysed by purine-nucleoside/S-methyl-5'-thioadenosine phosphorylase / adenosine deaminase: BN940_12806.
- 4-Methylthio-2-oxobutanoic acid => L-Methionine. 4-Methylthio-2-oxobutanoic acid + L-Glutamate <=> L-Methionine + 2-Oxoglutarate (R07396, EC 2.6.1.57). Catalysed by aromatic-amino-acid transaminase: BN940_11181.
- S-Adenosyl-L-homocysteine => S-Ribosyl-L-homocysteine. S-Adenosyl-L-homocysteine + H2O <=> S-Ribosyl-L-homocysteine + Adenine (R00194, EC 3.2.2.9). Catalysed by adenosylhomocysteine nucleosidase: BN940_02661.
- L-Serine <=> O-Acetyl-L-serine. L-Serine + Acetyl-CoA <=> O-Acetyl-L-serine + CoA (R00586, EC 2.3.1.30). Catalysed by serine O-acetyltransferase: BN940_04836.
- Methanethiol => L-Methionine. O-Acetyl-L-homoserine + Methanethiol <=> L-Methionine + Acetate (R00651, EC 2.5.1.49). Catalysed by O-acetylhomoserine (thiol)-lyase: BN940_07616, BN940_17181.
- L-Homoserine => O-Acetyl-L-homoserine. Acetyl-CoA + L-Homoserine <=> CoA + O-Acetyl-L-homoserine (R01776, EC 2.3.1.31). Catalysed by homoserine O-acetyltransferase/O-succinyltransferase: BN940_18016.
- O-Acetyl-L-homoserine => L-Homocysteine. O-Acetyl-L-homoserine + Hydrogen sulfide <=> L-Homocysteine + Acetate (R01287, EC 2.5.1.49). Catalysed by O-acetylhomoserine (thiol)-lyase: BN940_07616, BN940_17181.
- O-Acetyl-L-homoserine => L-Homocysteine. O-Acetyl-L-homoserine + Thiosulfate + Thioredoxin + H+ <=> L-Homocysteine + Sulfite + Thioredoxin disulfide + Acetate (R02026). Catalysed by O-acetylhomoserine (thiol)-lyase: BN940_07616, BN940_17181.
- 2-Oxobutanoate <=> (S)-2-Aminobutanoate. (S)-2-Aminobutanoate + 2-Oxoglutarate <=> 2-Oxobutanoate + L-Glutamate (R10991, EC 2.6.1.42). Catalysed by branched-chain amino acid aminotransferase: BN940_14476.
- (S)-2-Aminobutanoate => gamma-L-Glutamyl-L-2-aminobutyrate. ATP + L-Glutamate + (S)-2-Aminobutanoate <=> ADP + Orthophosphate + gamma-L-Glutamyl-L-2-aminobutyrate (R10993, EC 6.3.2.2). Catalysed by glutamate---cysteine ligase: BN940_18031.
- L-Cysteine <=> Pyruvate. L-Cysteine + H2O <=> Hydrogen sulfide + Pyruvate + Ammonia (R00782, EC 4.4.1.13, 4.4.1.28). Catalysed by cysteine-S-conjugate beta-lyase: BN940_01531; L-cysteine desulfidase: BN940_13796.
- Mercaptopyruvate => Pyruvate. Mercaptopyruvate + Thioredoxin <=> Hydrogen sulfide + Pyruvate + Thioredoxin disulfide (R03105, EC 2.8.1.2). Catalysed by thiosulfate/3-mercaptopyruvate sulfurtransferase: BN940_08271, BN940_12631.
- L-Cystine => Thiocysteine. L-Cystine + H2O <=> Pyruvate + Ammonia + Thiocysteine (R02408, EC 4.4.1.13). Catalysed by cysteine-S-conjugate beta-lyase: BN940_01531.
- L-Serine => Dehydroalanine. L-Serine <=> Dehydroalanine + H2O (R00590, EC 4.3.1.17). Catalysed by L-serine dehydratase: BN940_04226.
- O-Phospho-L-serine <=> 3-Phosphonooxypyruvate. O-Phospho-L-serine + 2-Oxoglutarate <=> 3-Phosphonooxypyruvate + L-Glutamate (R04173, EC 2.6.1.52). Catalysed by phosphoserine aminotransferase: BN940_07156.
- 3-Phosphonooxypyruvate <=> 3-Phospho-D-glycerate. 3-Phospho-D-glycerate + NAD+ <=> 3-Phosphonooxypyruvate + NADH + H+ (R01513, EC 1.1.1.95). Catalysed by D-3-phosphoglycerate dehydrogenase / 2-oxoglutarate reductase: BN940_15771.
- O-Acetyl-L-serine => S-Sulfo-L-cysteine. O-Acetyl-L-serine + Thiosulfate <=> S-Sulfo-L-cysteine + Acetate (R03132, EC 2.5.1.144). Catalysed by S-sulfo-L-cysteine synthase (O-acetyl-L-serine-dependent): BN940_07216.
- L-Methionine S-oxide => L-Methionine. L-Methionine + Thioredoxin disulfide + H2O <=> L-Methionine S-oxide + Thioredoxin (R02025, EC 1.8.4.14). Catalysed by L-methionine (R)-S-oxide reductase: BN940_03781.
- (2R)-3-Sulfolactate <=> 3-Sulfopyruvate. (2R)-3-Sulfolactate + NAD+ <=> 3-Sulfopyruvate + NADH + H+ (R07136, EC 1.1.1.37). Catalysed by malate dehydrogenase: BN940_13146.

The pathway described above: Cysteine and methionine metabolism - Castellaniella defragrans
KEGG pathway cdn00270
Class: Metabolism > Amino acid metabolism

Cysteine and methionine are sulfur-containing amino acids. Cysteine is synthesized from serine through different pathways in different organism groups. In bacteria and plants, cysteine is converted from serine (via acetylserine) by transfer of hydrogen sulfide. In animals, methionine-derived homocysteine is used as sulfur source and its condensation product with serine (cystathionine) is converted to cysteine. Cysteine is metabolized to pyruvate in multiple routes. Methionine is an essential amino acid, which animals cannot synthesize. In bacteria and plants, methionine is synthesized from aspartate. S-Adenosylmethionine (SAM), synthesized from methionine and ATP, is a methyl group donor in many important transfer reactions including DNA methylation for regulation of gene expression. SAM may also be used to regenerate methionine in the methionine salvage pathway.

## Modules complete in this genome
- Cysteine biosynthesis, serine => cysteine (M00021)
